Bacterial secretion system - Roseitalea porphyridii
KEGG pathway rpod03070
Organism: Roseitalea porphyridii (Prokaryotes > Bacteria > Alphaproteobacteria > Roseitalea)
Projected from a reference pathway through KEGG orthologs, so not all of it need apply to this organism.
Class: Environmental Information Processing > Membrane transport

Genes:
E0E05_08005: transporter [K12340]
E0E05_08550: protein translocase subunit SecDF [K12257]
secE (E0E05_08200): preprotein translocase subunit SecE [K03073]
secG (E0E05_09575): preprotein translocase subunit SecG [K03075]
secY (E0E05_08405): preprotein translocase subunit SecY [K03076]
yajC (E0E05_08545): preprotein translocase subunit YajC [K03210]
yidC (E0E05_04125): membrane protein insertase YidC [K03217]
secA (E0E05_15640): preprotein translocase subunit SecA [K03070; EC 7.4.2.8]
ftsY (E0E05_00190): signal recognition particle-docking protein FtsY [K03110]
secB (E0E05_00860): protein-export chaperone SecB [K03071]
E0E05_00225: signal recognition particle protein [K03106; EC 3.6.5.4]
E0E05_10555: twin-arginine translocase TatA/TatE family subunit [K03116]
tatC (E0E05_10545): twin-arginine translocase subunit TatC [K03118]
E0E05_03780: type IV secretory system conjugative DNA transfer family protein [K03205; EC 7.4.2.8]
